Chagas disease - Leishmania martiniquensis
KEGG pathway lmat05142
Organism: Leishmania martiniquensis (Eukaryotes > Protists > Euglenozoa > Kinetoplasts)
The steps and any description are KEGG's general ones. This genome's genes are matched to them by orthology.
Class: Human Diseases > Infectious disease: parasitic

[Genes]
- LSCM1_04804 (92514805): phosphatidylinositol-4,5-bisphosphate 3-kinase catalytic subunit alpha/beta/delta [K00922; EC 2.7.1.153]
- LSCM1_07599 (92517476): oligopeptidase B [K01354; EC 3.4.21.83]
- LSCM1_06411 (92516353): serine/threonine-protein phosphatase 2A regulatory subunit A [K03456]
- LSCM1_02555 (92512650): serine/threonine-protein phosphatase 2A regulatory subunit B [K04354]
- LSCM1_02634 (92512725): mitogen-activated protein kinase 1/3 [K04371; EC 2.7.11.24]
- LSCM1_03657 (92513702): mitogen-activated protein kinase 1/3 [K04371; EC 2.7.11.24]
- LSCM1_03913 (92513956): mitogen-activated protein kinase 1/3 [K04371; EC 2.7.11.24]
- LSCM1_06323 (92516266): mitogen-activated protein kinase 1/3 [K04371; EC 2.7.11.24]
- LSCM1_05336 (92515319): serine/threonine-protein phosphatase 2A catalytic subunit [K04382; EC 3.1.3.16]
- LSCM1_05972 (92515918): serine/threonine-protein phosphatase 2A catalytic subunit [K04382; EC 3.1.3.16]
- LSCM1_01571 (92511687): calreticulin [K08057]
